Organism: Platysternon megacephalum. Proteins placed by automatic annotation (unreviewed entries).

Member: trimethyllysine dioxygenase (EC 1.14.11.8). Genes: DR999_PMT13606 (A0A4D9E5V2)
  N(6),N(6),N(6)-trimethyl-L-lysine + 2-oxoglutarate + O2 = (3S)-3-hydroxy-N(6),N(6),N(6)-trimethyl-L-lysine + succinate + CO2 [RHEA:14181]
Member: gamma-butyrobetaine dioxygenase (EC 1.14.11.1). Genes: DR999_PMT05336 (A0A4D9EQR4)
  4-(trimethylamino)butanoate + 2-oxoglutarate + O2 = carnitine + succinate + CO2 [RHEA:24028]

Pathway: carnitine biosynthesis (amine and polyamine biosynthesis) in Platysternon megacephalum.
